Nsmaf
Organism: Mus musculus (translated from human by orthology)
Identifier: O35242
Protein name: Protein FAN

Regulation collected from pathway and interaction resources:
1. Tnfrsf1a (Tumor necrosis factor receptor superfamily member 1A) activates Nsmaf [CancerCellMap, Cui2007, HINT, HPRD, KEGG, Lit-BM-17, NetPath, SPIKE, Wang; PMID 12391233, 17599063, 8808629, 10187805]
2. Atm (Serine-protein kinase ATM) acts on Nsmaf [SPIKE; PMID 17525332]
3. Signalling regulators without a cited paper, each activates Nsmaf: Cradd, Madd, Tnf, Tradd, Traf2 [Wang]; Psmc3 [KEGG]
4. Signalling regulators without a cited paper, each inhibits Nsmaf: Nfkb1 [Cui2007, Wang]
5. Foxp3 (Forkhead box protein P3) regulates transcription of Nsmaf [HTRIdb; PMID 20554955]
6. Binding partners, no direction known: Dcp1a [DIP, Lit-BM-17; PMID 26133670]; Dcp1b [DIP, Lit-BM-17; PMID 26133670]; Gabarapl1 [HINT, IntAct, SPIKE; PMID 20562859, 33961781]; Map1lc3a [SPIKE; PMID 20562859]; Map1lc3b [SPIKE; PMID 20562859]; Rack1 [HPRD, Lit-BM-17, NetPath; PMID 12391233]